A KEGG organism pathway
Organism: Pseudomonas hefeiensis (Prokaryotes > Bacteria > other Gammaproteobacteria > Pseudomonas)
Projected from a reference pathway through KEGG orthologs, so not all of it need apply to this organism.

## Interactions and regulation (reference wiring, genes placed by orthology)
  Key: -> activation, -| inhibition, => induced expression, =| repressed expression, --- binding, -+- dissociation, ..> indirect effect, -/- lost interaction, ... state change.
  C18G peptide -> PSH57_06890 [phoQ]
  PSH57_06890 [phoQ] -> PSH57_06885 [phoP]
  PSH57_14405 [prtC] -| LL-37
  PSH57_06390 [cpxR] => PSH57_02790 [amiABC]; PSH57_21580 [degP]; PSH57_00225 [dsbA]; PSH57_21300 [PPIA]
  PSH57_06360 [acrA] group (PSH57_06360 [acrA], PSH57_10675 [acrA], PSH57_16720 [acrA], PSH57_22030 [acrA]) --- emhB group (emhB, PSH57_06355 [acrB], PSH57_10670 [acrB], PSH57_16725 [acrB])
  the complex of PSH57_06360 [acrA] group + emhB group --- PSH57_02650 [tolC]/PSH57_10580 [tolC]
  lpxA -> KDO2-lipid A

## Genes
  PSH57_06890: ATP-binding protein [K07637; EC 2.7.13.3]
  PSH57_06885: response regulator [K07660]
  PSH57_21455: phosphoethanolamine--lipid
  PSH57_14405: serralysin family metalloprotease [K01406; EC 3.4.24.40]
  PSH57_06390: response regulator transcription factor [K07662]
  PSH57_02790: N-acetylmuramoyl-L-alanine amidase [K01448; EC 3.5.1.28]
  PSH57_21580: DegQ family serine endoprotease [K04771; EC 3.4.21.107]
  PSH57_00225: thiol:disulfide interchange protein DsbA/DsbL [K03673; EC 1.8.4.15]
  PSH57_21300: peptidylprolyl isomerase [K03767; EC 5.2.1.8]
  PSH57_06360: efflux RND transporter periplasmic adaptor subunit [K03585]
  PSH57_10675: efflux RND transporter periplasmic adaptor subunit [K03585]
  PSH57_16720: efflux RND transporter periplasmic adaptor subunit [K03585]
  PSH57_22030: efflux RND transporter periplasmic adaptor subunit [K03585]
  PSH57_06355: multidrug efflux RND transporter permease subunit [K18138]
  PSH57_10670: efflux RND transporter permease subunit [K18138]
  PSH57_16725: efflux RND transporter permease subunit [K18138]
  emhB (PSH57_22035): efflux RND transporter permease subunit EmhB [K18138]
  PSH57_02650: TolC family outer membrane protein [K12340]
  PSH57_10580: TolC family protein [K12340]
  lpxA (PSH57_23060): acyl-ACP--UDP-N-acetylglucosamine O-acyltransferase [K00677; EC 2.3.1.129]
  mprF (PSH57_22755): bifunctional lysylphosphatidylglycerol flippase/synthetase MprF [K14205; EC 2.3.2.3]

The pathway described above: Cationic antimicrobial peptide (CAMP) resistance - Pseudomonas hefeiensis
KEGG pathway phef01503
Class: Human Diseases > Drug resistance: antimicrobial
